A KEGG organism pathway
Organism: Mangifera indica (mango) (Eukaryotes > Plants > Eudicots > Sumac family)
Genes are placed on KEGG's reference pathway by orthology. The organism may not use every step.

## Reaction sequence 1
Step 1: L-Glutamate => gamma-L-Glutamyl-L-cysteine. ATP + L-Glutamate + L-Cysteine <=> ADP + Orthophosphate + gamma-L-Glutamyl-L-cysteine (R00894, EC 6.3.2.2). Catalysed by glutamate---cysteine ligase: 123204691, 123212125.
Step 2: gamma-L-Glutamyl-L-cysteine => Glutathione. ATP + gamma-L-Glutamyl-L-cysteine + Glycine <=> ADP + Orthophosphate + Glutathione (R00497, EC 6.3.2.3). Catalysed by glutathione synthase: 123209616.

## Further reactions
* gamma-L-Glutamyl-L-cysteine => L-Cysteine + 5-Oxoproline. gamma-L-Glutamyl-L-cysteine <=> 5-Oxoproline + L-Cysteine (R02743, EC 4.3.2.9). Catalysed by gamma-glutamylcyclotransferase, plant: 123228869, 123194056.
* 5-Oxoproline => L-Glutamate. ATP + 5-Oxoproline + 2 H2O <=> ADP + Orthophosphate + L-Glutamate (R00251, EC 3.5.2.9). Catalysed by 5-oxoprolinase (ATP-hydrolysing): 123220269.
* NADPH + Glutathione disulfide => NADP+ + Glutathione. 2 Glutathione + NADP+ <=> Glutathione disulfide + NADPH + H+ (R00115, EC 1.8.1.7). Catalysed by glutathione reductase (NADPH): 123196267, 123221935.
* Glutathione => Glutathione disulfide. Hydrogen peroxide + 2 Glutathione <=> Glutathione disulfide + 2 H2O (R00274, EC 1.11.1.9). Catalysed by glutathione peroxidase: 123200680, 123192173, 123193308, 123210605, 123211147, 123211150, 123211151.
* Glutathione => Cys-Gly + L-Glutamate. Glutathione + H2O <=> Cys-Gly + L-Glutamate (R00494, EC 3.4.19.13). Catalysed by gamma-glutamyltranspeptidase / glutathione hydrolase / leukotriene-C4 hydrolase: 123205431, 123194612, 123222787.
* Cys-Gly => Glycine + L-Cysteine. Cys-Gly + H2O <=> L-Cysteine + Glycine (R00899, EC 3.4.11.1, 3.4.11.2). Catalysed by leucyl aminopeptidase: 123200692, 123194853; aminopeptidase N: 123204531, 123211425.
* Glutathione <=> Glutathione disulfide. Dehydroascorbate + 2 Glutathione <=> Glutathione disulfide + Ascorbate (R01108, EC 1.8.5.1). Catalysed by glutathione dehydrogenase/transferase: 123228042, 123230317, 123197901.
* Glutathione + L-Amino acid => (5-L-Glutamyl)-L-amino acid + Cys-Gly. Glutathione + L-Amino acid <=> Cys-Gly + (5-L-Glutamyl)-L-amino acid (R01262, EC 2.3.2.2). Catalysed by gamma-glutamyltranspeptidase / glutathione hydrolase / leukotriene-C4 hydrolase: 123205431, 123194612, 123222787.
* (5-L-Glutamyl)-L-amino acid <=> 5-Oxoproline + L-Amino acid (R03749, EC 4.3.2.9). Catalysed by gamma-glutamylcyclotransferase, plant: 123228869, 123194056.
* RX + Glutathione => R-S-Glutathione. RX + Glutathione <=> Halide + R-S-Glutathione (R03522, EC 2.5.1.18). Catalysed by glutathione S-transferase: 123201466, 123201546, 123201547, 123201640, 123201802, 123214403, 123202158, 123202307, 123202759, 123202760, 123226122, 123226527, 123226539, 123215115, 123215583, 123192861, 123192862, 123204692, 123216606, 123216607, 123216608, 123216726, 123216728, 123228701, 123228710, 123228719, 123228730, 123228741, 123228749, 123228759, 123228769, 123228778, 123228903, 123217623, 123228998, 123229163, 123229172, 123229182, 123218244, 123218461, 123218784, 123208616, 123219898, 123219899, 123220178, 123220500, 123220800, 123220801, 123220802, 123210157, 123210236, 123211704, 123212910, 123224370; glutathione dehydrogenase/transferase: 123228042, 123230317, 123197901.
* R-S-Glutathione => R-S-Cysteinylglycine + L-Glutamate. R-S-Glutathione + H2O <=> R-S-Cysteinylglycine + L-Glutamate (R03916, EC 2.3.2.2). Catalysed by gamma-glutamyltranspeptidase / glutathione hydrolase / leukotriene-C4 hydrolase: 123205431, 123194612, 123222787.
* R-S-Cysteinylglycine => S-Substituted L-cysteine + Glycine. R-S-Cysteinylglycine + H2O <=> S-Substituted L-cysteine + Glycine (R04951, EC 3.4.11.1, 3.4.11.2). Catalysed by leucyl aminopeptidase: 123200692, 123194853; aminopeptidase N: 123204531, 123211425.
* Glutathione => Glutathione disulfide. 2 Glutathione + ROOH <=> Glutathione disulfide + H2O + ROH (R12578, EC 1.11.1.27). Catalysed by peroxiredoxin 6: 123221339.
* Tryparedoxin => Tryparedoxin disulfide. 2'-Deoxyribonucleoside diphosphate + Tryparedoxin disulfide + H2O <=> Ribonucleoside diphosphate + Tryparedoxin (R08363, EC 1.17.4.1). Catalysed by ribonucleoside-diphosphate reductase subunit M1: 123198525, 123211731; ribonucleoside-diphosphate reductase subunit M2: 123192521, 123227986, 123210301.
* Trypanothione => Trypanothione disulfide. 2'-Deoxyribonucleoside diphosphate + Trypanothione disulfide + H2O <=> Ribonucleoside diphosphate + Trypanothione (R08364, EC 1.17.4.1). Catalysed by ribonucleoside-diphosphate reductase subunit M1: 123198525, 123211731; ribonucleoside-diphosphate reductase subunit M2: 123192521, 123227986, 123210301.
* NADP+ => NADPH. Isocitrate + NADP+ <=> 2-Oxoglutarate + CO2 + NADPH + H+ (R00267, EC 1.1.1.42). Catalysed by isocitrate dehydrogenase: 123196379, 123197283, 123197920, 123222449.
* NADP+ => NADPH. 6-Phospho-D-gluconate + NADP+ <=> D-Ribulose 5-phosphate + CO2 + NADPH + H+ (R01528, EC 1.1.1.44). Catalysed by 6-phosphogluconate dehydrogenase: 123214138, 123225818, 123204591, 123205950, 123210218, 123198119.
* NADP+ => NADPH. beta-D-Glucose 6-phosphate + NADP+ <=> D-Glucono-1,5-lactone 6-phosphate + NADPH + H+ (R02736, EC 1.1.1.363, 1.1.1.49). Catalysed by glucose-6-phosphate 1-dehydrogenase: 123213439, 123215908, 123216885, 123217666, 123196615, 123209431, 123222616.
* Ascorbate => Dehydroascorbate. Ascorbate + Hydrogen peroxide <=> Dehydroascorbate + 2 H2O (R00644, EC 1.11.1.11). Catalysed by L-ascorbate peroxidase: 123201325, 123224991, 123214773, 123203234, 123228152, 123229226, 123194353, 123206824, 123207163, 123209556, 123198607, 123212144, 123200457.
* L-Ornithine => Putrescine. L-Ornithine <=> Putrescine + CO2 (R00670, EC 4.1.1.17). Catalysed by ornithine decarboxylase: 123229373.
* Putrescine => Spermidine. S-Adenosylmethioninamine + Putrescine <=> 5'-Methylthioadenosine + Spermidine (R01920, EC 2.5.1.16). Catalysed by spermidine synthase: 123214626, 123215635, 123204769, 123206531, 123210134, 123198152.
* Cadaverine => Aminopropylcadaverine. S-Adenosylmethioninamine + Cadaverine <=> 5'-Methylthioadenosine + Aminopropylcadaverine (R08359, EC 2.5.1.16). Catalysed by spermidine synthase: 123214626, 123215635, 123204769, 123206531, 123210134, 123198152.

## Compounds on the reference map, across all species
NADPH; NADP+; Acetyl-CoA; L-Glutamate; Glycine; Glutathione; Ascorbate; L-Ornithine; L-Cysteine; Glutathione disulfide; Putrescine; L-Amino acid; Spermidine; gamma-L-Glutamyl-L-cysteine; Spermine; RX; Cys-Gly; Cadaverine; 5-Oxoproline; Trypanothione; R-S-Glutathione; Trypanothione disulfide; Bis-gamma-glutamylcystine; (5-L-Glutamyl)-L-amino acid; Dehydroascorbate; S-Substituted L-cysteine; S-Substituted N-acetyl-L-cysteine; R-S-Cysteinylglycine; Glutathionylspermidine; Glutathionylspermine; Bis(glutathionyl)spermine; Bis(glutathionyl)spermine disulfide; Aminopropylcadaverine; Glutathionylaminopropylcadaverine; Homotrypanothione; Homotrypanothione disulfide; Tryparedoxin; Tryparedoxin disulfide

Name of this pathway: Glutathione metabolism - Mangifera indica (mango)
KEGG pathway minc00480
Class: Metabolism > Metabolism of other amino acids

## Modules complete in this genome
* Glutathione biosynthesis, glutamate => glutathione (M00118)

## Related pathways
* Arginine biosynthesis; Alanine, aspartate and glutamate metabolism; Cysteine and methionine metabolism; Taurine and hypotaurine metabolism; Cyanoamino acid metabolism
